Fanconi anemia pathway - Haliaeetus leucocephalus (bald eagle)
KEGG pathway hle03460
Organism: Haliaeetus leucocephalus (bald eagle) (Eukaryotes > Animals > Birds > Accipitriformes)
Projected from a reference pathway through KEGG orthologs, so not all of it need apply to this organism.
Only part of this genome's gene assignments is listed here.
Class: Genetic Information Processing > Replication and repair

The Fanconi anemia pathway is required for the efficient repair of damaged DNA, especially interstrand cross-links (ICLs). DNA ICL is directly recognized by FANCM and associated proteins, that recruit the FA core complex. The FA core complex monoubiquitinates FANCD2 and FANCI. The monoubiquitinated FANCD2/FANCI becomes an active form and interacts with a series of DNA repair proteins and facilitates downstream repair pathways. Fanconi anemia is caused by mutations in one of at least 13 FA genes and is characterized by congenital growth abnormalities, bone marrow failure and cancer predisposition.

Interactions and regulation (reference wiring, genes placed by orthology):
The complex of ATRIP + ATR phosphorylates FANCM, FANCA and FANCI.
FANCM binds FAAP24 and CENPS/CENPX.
FAAP24 binds 104830409 [TELO2].
104830409 [TELO2] activates ATR.
ATR phosphorylates BRCA1.
The complex of USP1 + WDR48 inhibits FANCL.
The complex of FANCM + FANCL + FAAP100 + FANCA + FANCB + CENPS/CENPX + FANCC + FAAP24 + HES1 + FANCE + FANCF ubiquitinates FANCI and 104835609 [FANCD2].
104835609 [FANCD2] activates BRCA2 and FAN1.
BRCA2 activates RAD51.
FAN1 activates the complex of MLH1 + PMS2.
The complex of BLM + RMI1 + TOP3A/TOP3B binds FANCM and RPA1/RPA2/RPA3.
BRIP1 binds the complex of PALB2 + BRCA2.
BRIP1 activates the complex of MLH1 + PMS2.
The complex of PALB2 + BRCA2 activates RAD51C.

Genes:
REV3L (104828169): DNA polymerase zeta [K02350; EC 2.7.7.7]
TOP3A (104833616): DNA topoisomerase III [K03165; EC 5.6.2.1]
TOP3B (104840602): DNA topoisomerase III [K03165; EC 5.6.2.1]
POLH (104840323): DNA polymerase eta [K03509; EC 2.7.7.7]
POLI (104841396): DNA polymerase iota [K03510; EC 2.7.7.7]
POLK (104841276): DNA polymerase kappa [K03511; EC 2.7.7.7]
REV1 (104836932): DNA repair protein REV1 [K03515; EC 2.7.7.-]
RAD51 (104829841): DNA repair protein RAD51 [K04482]
HES1 (104832315): transcription factor HES-1 [K06054]
ATR (104832298): serine\/threonine-protein kinase ATR [K06640; EC 2.7.11.1]
RPA1 (104835575): replication protein A 70 kDa DNA-binding subunit isoform X1 [K07466]
MLH1 (104841075): DNA mismatch repair protein MLH1 [K08734]
BRCA2 (104834989): breast cancer 2 susceptibility protein [K08775]
SLX4 (104838570): structure-specific endonuclease subunit SLX4 (BTB/POZ domain-containing protein 12) [K10484]
BRCA1 (104842963): breast cancer type 1 susceptibility protein [K10605; EC 2.3.2.27]
FANCL (104836324): E3 ubiquitin-protein ligase FANCL [K10606; EC 2.3.2.27]
RPA2 (104837239): replication factor A2 [K10739]
RPA3 (104828038): replication factor A3 [K10740]
ERCC4 (104838628): DNA excision repair protein ERCC-4 [K10848; EC 3.1.-.-]
ERCC1 (104831554): DNA excision repair protein ERCC-1 [K10849]
PMS2 (104833702): DNA mismatch repair protein PMS2 [K10858]
RAD51C (104835785): RAD51-like protein 2 [K10870]
EME2 (104831448): crossover junction endonuclease EME2 [K10883]
FANCA (104839410): fanconi anemia group A protein [K10888]
FANCB (104840554): fanconi anemia group B protein [K10889]
FANCC (104832468): fanconi anemia group C protein [K10890]
104835609: fanconi anemia group D2 protein [K10891]
FANCE (104842359): fanconi anemia group E protein [K10892]
FANCF (104829572): fanconi anemia group F protein [K10893]
FANCI (104834552): fanconi anemia group I protein [K10895]
FANCM (104839514): fanconi anemia group M protein [K10896]
PALB2 (104833747): partner and localizer of BRCA2 [K10897]
FAAP24 (104842722): fanconi anemia-associated protein [K10898]
BLM (104834642): bloom syndrome protein [K10901; EC 5.6.2.4]
ATRIP (104832858): ATR interacting protein [K10905]
RMI1 (104832454): RecQ-mediated genome instability protein 1 [K10990]
FAAP100 (104838687): fanconi anemia core complex 100 kDa subunit [K10993]
104830409: telomere length regulation protein [K11137]
CENPS (104837905): centromere protein S [K11511]
USP1 (104840980): ubiquitin carboxyl-terminal hydrolase 1 [K11832; EC 3.4.19.12]
CENPX (104832121): centromere protein X [K15360]
WDR48 (104827778): WD repeat-containing protein 48 [K15361]
BRIP1 (104835664): fanconi anemia group J protein [K15362; EC 5.6.2.3]
FAN1 (104834436): fanconi-associated nuclease 1 [K15363; EC 3.1.21.-, 3.1.4.1]
POLN (104837858): DNA polymerase nu [K16618; EC 2.7.7.7]
